Lipoprotein biosynthesis (diacylglyceryl transfer) in Urbifossiella limnaea

Class: Protein modification. Proteins placed by automatic annotation (unreviewed entries).

Member: phosphatidylglycerol--prolipoprotein diacylglyceryl transferase (EC 2.5.1.145). Genes: lgt (ETAA1_41900, A0A517XXM1)
  L-cysteinyl-[prolipoprotein] + a 1,2-diacyl-sn-glycero-3-phospho-(1'-sn-glycerol) = an S-1,2-diacyl-sn-glyceryl-L-cysteinyl-[prolipoprotein] + sn-glycerol 1-phosphate + H(+) [RHEA:56712]
